MapMan bin: RNA biosynthesis > DNA-dependent RNA polymerase (Pol) complexes > Pol I catalytic components > subunit 1
Species: Oropetium thomaeum
Database: MapMan bin assignment (PLAZA 5.0)
Identifier: 15.1.1.1
Parent bin: RNA biosynthesis > DNA-dependent RNA polymerase (Pol) complexes > Pol I catalytic components

Genes assigned to this bin (1):
- Ot_Chr5_g03995
